Organism: Capsicum annuum
Source: MapMan bin assignment (PLAZA 5.0)

Pattern-triggered immunity (PTI) network (27):
CAN.G1010.18 CAN.G1014.40 CAN.G1235.14 CAN.G1328.12 CAN.G1328.8 CAN.G134.230 CAN.G134.232 CAN.G257.10 CAN.G257.8 CAN.G311.109 CAN.G324.8 CAN.G350.52 CAN.G354.35 CAN.G430.4 CAN.G473.86 CAN.G479.47 CAN.G523.93 CAN.G580.5 CAN.G587.16 CAN.G622.2 CAN.G719.7 CAN.G719.8 CAN.G770.4 CAN.G786.9 CAN.G911.3
CAN.G933.17 CAN.G942.6

Effector-triggered immunity (ETI) network (58):
CAN.G551.73, CAN.G27.61, CAN.G1455.1, CAN.G5.47, CAN.G1565.21, CAN.G640.16, CAN.G4111.1, CAN.G1155.19, CAN.G541.40, CAN.G1379.6, CAN.G1372.2, CAN.G371.66, CAN.G222.46, CAN.G874.2, CAN.G3756.1, CAN.G39.5, CAN.G27.62, CAN.G222.48, CAN.G1649.3, CAN.G1379.4, CAN.G222.45, CAN.G825.6, CAN.G107.34, CAN.G32.10, CAN.G27.60,
CAN.G1187.5, CAN.G551.52, CAN.G566.10, CAN.G1186.18, CAN.G566.20, CAN.G551.11, CAN.G459.23, CAN.G222.42, CAN.G107.21, CAN.G222.44, CAN.G646.4, CAN.G140.7, CAN.G1565.22, CAN.G308.58, CAN.G855.67, CAN.G1155.18, CAN.G1155.20, CAN.G836.51, CAN.G308.53, CAN.G640.17, CAN.G809.27, CAN.G1788.1, CAN.G566.9, CAN.G1565.23, CAN.G767.9,
CAN.G1155.17, CAN.G222.52, CAN.G137.33, CAN.G321.20, CAN.G836.52, CAN.G809.22, CAN.G628.65, CAN.G894.5

Defense mechanisms (61):
CAN.G584.62, CAN.G976.1, CAN.G584.63, CAN.G976.3, CAN.G707.9, CAN.G3387.1, CAN.G206.138, CAN.G853.2, CAN.G976.2, CAN.G960.14, CAN.G134.10, CAN.G559.4, CAN.G1126.33, CAN.G1063.1, CAN.G853.4, CAN.G608.14, CAN.G132.9, CAN.G1465.2, CAN.G128.71, CAN.G534.6, CAN.G976.4, CAN.G584.64, CAN.G65.144, CAN.G1126.34, CAN.G960.58,
CAN.G1256.3, CAN.G458.12, CAN.G1424.8, CAN.G1084.24, CAN.G2099.1, CAN.G1386.2, CAN.G210.8, CAN.G1610.6, CAN.G282.87, CAN.G1084.28, CAN.G406.5, CAN.G853.7, CAN.G673.19, CAN.G1320.8, CAN.G584.6, CAN.G584.65, CAN.G474.19, CAN.G645.10, CAN.G204.25, CAN.G1129.4, CAN.G1126.32, CAN.G1129.3, CAN.G656.41, CAN.G2099.2, CAN.G1610.5,
CAN.G976.6, CAN.G186.35, CAN.G584.67, CAN.G1181.23, CAN.G1084.27, CAN.G5797.1, CAN.G853.1, CAN.G1273.7, CAN.G1648.1, CAN.G282.88, CAN.G468.4

MapMan bin: External stimuli response > pathogen
Identifier: 26.9
Parent bin: External stimuli response
Child terms with annotated genes: External stimuli response > pathogen > pattern-triggered immunity (PTI) network (27); External stimuli response > pathogen > effector-triggered immunity (ETI) network (58); External stimuli response > pathogen > defense mechanisms (61)
